7,8-dihydroneopterin triphosphate biosynthesis in Leeuwenhoekiella aestuarii

Class: Cofactor biosynthesis. Proteins placed by automatic annotation (unreviewed entries).

Sub-pathway: 7,8-dihydroneopterin triphosphate from GTP
Step 1 of 1: GTP cyclohydrolase I (EC 3.5.4.16). Genes: folE (DSM04_10632, A0A4Q0NRI5), folE (DSM04_102455, A0A4Q0NX69)
  GTP + H2O = 7,8-dihydroneopterin 3'-triphosphate + formate + H(+) [RHEA:17473]
